Organism: Pomacea canaliculata. Proteins placed by automatic annotation (unreviewed entries).

Other members. Genes: C0Q70_18477 (A0A2T7NGL6), C0Q70_18813 (A0A2T7NHM4), C0Q70_17314 (A0A2T7NK33), C0Q70_17503 (A0A2T7NKK6), C0Q70_15906 (A0A2T7NN99), C0Q70_17217 (A0A2T7NRY8), C0Q70_10875 (A0A2T7P4F5), C0Q70_01785 (A0A2T7Q0I9)

Pathway: glycosylphosphatidylinositol-anchor biosynthesis (glycolipid biosynthesis) in Pomacea canaliculata.
